Organism: Fictibacillus phosphorivorans. Proteins placed by automatic annotation (unreviewed entries).

Member: pyridoxal 5'-phosphate synthase (glutamine hydrolyzing) (EC 4.3.3.6). Genes: pdxS (AWM68_20610, A0A165NE37), pdxS (ABE65_000025, A0A168VP31)
  aldehydo-D-ribose 5-phosphate + D-glyceraldehyde 3-phosphate + L-glutamine = pyridoxal 5'-phosphate + L-glutamate + phosphate + 3 H2O + H(+) [RHEA:31507]
Member: pyridoxal 5'-phosphate synthase (glutamine hydrolyzing) (EC 4.3.3.6); glutaminase (EC 3.5.1.2). Genes: pdxT (ABE65_000030, A0A160IJ82), pdxT (AWM68_20605, A0A163QT90)
  aldehydo-D-ribose 5-phosphate + D-glyceraldehyde 3-phosphate + L-glutamine = pyridoxal 5'-phosphate + L-glutamate + phosphate + 3 H2O + H(+) [RHEA:31507]
  L-glutamine + H2O = L-glutamate + NH4(+) [RHEA:15889]

Pathway: pyridoxal 5'-phosphate biosynthesis (cofactor biosynthesis) in Fictibacillus phosphorivorans.
